Organism: Rattus norvegicus (translated from human by orthology)
Evidence: text mining, prediction, high-throughput screens or automatic expansion of pathway diagrams; not curated as such by hand

Text-mined or predicted regulation:
- Transcription factors without a cited paper, each regulates transcription of [this gene product]: Gata3 [PAZAR, DoRothEA confidence D]

Target: Or3a1e
Identifier: A0A0G2K9C9